A KEGG organism pathway
Organism: Paenibacillus tritici (Prokaryotes > Bacteria > Bacilli > Paenibacillus)
Derived from the reference map by orthology, which does not show that the pathway is active here.

Reactions
  Phenol => 4-Hydroxybenzoate. 4-Hydroxybenzoate <=> Phenol + CO2 (R01238, EC 4.1.1.61). Catalysed by flavin prenyltransferase: KDC22_20915; 4-hydroxybenzoate decarboxylase subunit C: KDC22_27620.
  Benzamide => Benzoate. Benzamide + H2O <=> Benzoate + Ammonia (R05590, EC 3.5.1.4). Catalysed by amidase: KDC22_04475, KDC22_06720, KDC22_07160, KDC22_08275.
  Gallate => 1,2,3-Trihydroxybenzene. Gallate <=> 1,2,3-Trihydroxybenzene + CO2 (R03247, EC 4.1.1.59). Catalysed by gallate decarboxylase subunit D: KDC22_18290.

Name of this pathway: Aminobenzoate degradation - Paenibacillus tritici
KEGG pathway ptri00627
Class: Metabolism > Xenobiotics biodegradation and metabolism
